A KEGG organism pathway
Organism: Buttiauxella ferragutiae (Prokaryotes > Bacteria > Enterobacteria > Buttiauxella)
The steps and any description are KEGG's general ones. This genome's genes are matched to them by orthology.

Reaction sequence 1:
(1) D-Fructose 6-phosphate <=> D-Mannose 6-phosphate. D-Mannose 6-phosphate <=> D-Fructose 6-phosphate (R00772, EC 5.3.1.8). Catalysed by mannose-6-phosphate isomerase: manA (MNO13_13835).
(2) D-Mannose 6-phosphate <=> D-Mannose 1-phosphate (R01818, EC 5.4.2.8). Catalysed by phosphomannomutase: MNO13_02785, cpsG (MNO13_07970).
(3) D-Mannose 1-phosphate => GDP-mannose. GTP + D-Mannose 1-phosphate <=> Diphosphate + GDP-mannose (R00885, EC 2.7.7.13). Catalysed by mannose-1-phosphate guanylyltransferase: cpsB (MNO13_07965).

Reaction sequence 2:
(1) GDP-mannose => GDP-4-dehydro-6-deoxy-D-mannose. GDP-mannose <=> GDP-4-dehydro-6-deoxy-D-mannose + H2O (R00888, EC 4.2.1.47). Catalysed by GDPmannose 4,6-dehydratase: gmd (MNO13_07945).
(2) GDP-4-dehydro-6-deoxy-D-mannose => GDP-L-fucose. GDP-L-fucose + NADP+ <=> GDP-4-dehydro-6-deoxy-D-mannose + NADPH + H+ (R05692, EC 1.1.1.271). Catalysed by GDP-L-fucose synthase: MNO13_07950.

Further reactions:
- D-Fructose => D-Fructose 6-phosphate. ATP + D-Fructose <=> ADP + D-Fructose 6-phosphate (R00760, EC 2.7.1.4). Catalysed by fructokinase: MNO13_05930, MNO13_12655, mak (MNO13_19255).
- D-Fructose 6-phosphate => D-Fructose 1,6-bisphosphate. ATP + D-Fructose 6-phosphate <=> ADP + D-Fructose 1,6-bisphosphate (R00756, EC 2.7.1.11). Catalysed by 6-phosphofructokinase 1: pfkA (MNO13_23860); 6-phosphofructokinase 2: pfkB (MNO13_14745).
- D-Fructose 1,6-bisphosphate => D-Fructose 6-phosphate. D-Fructose 1,6-bisphosphate + H2O <=> D-Fructose 6-phosphate + Orthophosphate (R00762, EC 3.1.3.11). Catalysed by fructose-1,6-bisphosphatase II: yggF (MNO13_03675), glpX (MNO13_23825); fructose-1,6-bisphosphatase I: fbp (MNO13_21745).
- D-Fructose 1,6-bisphosphate <=> D-Glyceraldehyde 3-phosphate. D-Fructose 1,6-bisphosphate <=> Glycerone phosphate + D-Glyceraldehyde 3-phosphate (R01068, EC 4.1.2.13). Catalysed by fructose-bisphosphate aldolase, class II: fbaA (MNO13_03700), MNO13_22660; fructose-bisphosphate aldolase, class I: fbaB (MNO13_07785).
- D-Glyceraldehyde 3-phosphate <=> Glycerone phosphate (R01015, EC 5.3.1.1). Catalysed by triosephosphate isomerase (TIM): tpiA (MNO13_23845).
- D-Fructose 1-phosphate <=> Glycerone phosphate + D-Glyceraldehyde (R02568, EC 4.1.2.13). Catalysed by fructose-bisphosphate aldolase, class II: fbaA, MNO13_22660; fructose-bisphosphate aldolase, class I: fbaB.
- D-Fructose 1-phosphate => D-Fructose 1,6-bisphosphate. ATP + D-Fructose 1-phosphate <=> ADP + D-Fructose 1,6-bisphosphate (R13203, EC 2.7.1.56). Catalysed by 1-phosphofructokinase: fruK (MNO13_07385).
- D-Fructose => D-Fructose 1-phosphate. Protein N(pi)-phospho-L-histidine + D-Fructose <=> Protein histidine + D-Fructose 1-phosphate (R03232, EC 2.7.1.202). Catalysed by fructose PTS system EIIA component: MNO13_07690; fructose PTS system EIIB component: MNO13_07695; fructose PTS system EIIBC or EIIC component: fruA (MNO13_07390), MNO13_07700, MNO13_20780, MNO13_21575.
- D-Mannose => D-Mannose 6-phosphate. Protein N(pi)-phospho-L-histidine + D-Mannose <=> Protein histidine + D-Mannose 6-phosphate (R02630, EC 2.7.1.191). Catalysed by mannose PTS system EIIA component: MNO13_03370; mannose PTS system EIIAB component: manX (MNO13_11000); mannose PTS system EIIC component: MNO13_03360, MNO13_10995; mannose PTS system EIID component: MNO13_10990.
- 2-(alpha-D-Mannosyl)-3-phosphoglycerate => 2-O-(alpha-D-Mannosyl)-D-glycerate. 2-(alpha-D-Mannosyl)-3-phosphoglycerate + H2O <=> 2-O-(alpha-D-Mannosyl)-D-glycerate + Orthophosphate (R05790, EC 3.1.3.70). Catalysed by mannosyl-3-phosphoglycerate phosphatase: MNO13_08665.
- L-Rhamnose <=> L-Rhamnulose (R02437, EC 5.3.1.14). Catalysed by L-rhamnose isomerase: rhaA (MNO13_01230).
- L-Rhamnulose => L-Rhamnulose 1-phosphate. ATP + L-Rhamnulose <=> ADP + L-Rhamnulose 1-phosphate (R03014, EC 2.7.1.5). Catalysed by rhamnulokinase: rhaB (MNO13_01225).
- L-Rhamnulose 1-phosphate => (S)-Lactaldehyde + Glycerone phosphate. L-Rhamnulose 1-phosphate <=> Glycerone phosphate + (S)-Lactaldehyde (R02263, EC 4.1.2.19). Catalysed by rhamnulose-1-phosphate aldolase: rhaD (MNO13_01235).
- alpha-D-Glucose <=> D-Fructose (R00878, EC 5.3.1.5). Catalysed by xylose isomerase: xylA (MNO13_00830).
- D-Sorbitol => Sorbitol 6-phosphate. Protein N(pi)-phospho-L-histidine + D-Sorbitol <=> Protein histidine + Sorbitol 6-phosphate (R05820, EC 2.7.1.198). Catalysed by glucitol/sorbitol PTS system EIIA component: srlB (MNO13_04710); glucitol/sorbitol PTS system EIIB component: MNO13_04715; glucitol/sorbitol PTS system EIIC component: MNO13_04720.
- Sorbitol 6-phosphate <=> Sorbose 1-phosphate. Sorbitol 6-phosphate + NADP+ <=> Sorbose 1-phosphate + NADPH + H+ (R03234, EC 1.1.1.-). Catalysed by L-sorbose 1-phosphate reductase: MNO13_03670.
- Sorbitol 6-phosphate <=> D-Fructose 6-phosphate. Sorbitol 6-phosphate + NAD+ <=> D-Fructose 6-phosphate + NADH + H+ (R07133, EC 1.1.1.140). Catalysed by sorbitol-6-phosphate 2-dehydrogenase: srlD (MNO13_04705).
- D-Mannitol 1-phosphate <=> D-Fructose 6-phosphate. D-Mannitol 1-phosphate + NAD+ <=> D-Fructose 6-phosphate + NADH + H+ (R00758, EC 1.1.1.17). Catalysed by mannitol-1-phosphate 5-dehydrogenase: mtlD (MNO13_01040).
- D-Mannitol 1-phosphate <=> Mannitol. D-Mannitol 1-phosphate + H2O <=> Mannitol + Orthophosphate (R02167, EC 3.1.3.22). Catalysed by mannitol-1-/sugar-/sorbitol-6-phosphatase: MNO13_06885; mannitol-1-/sugar-/sorbitol-6-/2-deoxyglucose-6-phosphatase: hxpB (MNO13_14765).
- Mannitol => D-Mannitol 1-phosphate. Protein N(pi)-phospho-L-histidine + Mannitol <=> Protein histidine + D-Mannitol 1-phosphate (R02704, EC 2.7.1.197). Catalysed by mannitol PTS system EIIA component: cmtB (MNO13_03660); mannitol PTS system EIICBA or EIICB component: MNO13_01035, MNO13_03665.

Compounds on the reference map, across all species:
D-Fructose 6-phosphate; D-Fructose; GDP-mannose; Glycerone phosphate; D-Glyceraldehyde 3-phosphate; D-Mannose; (S)-Lactate; L-Sorbose; alpha-D-Glucose; D-Mannose 6-phosphate; GDP-L-fucose; D-Fructose 1,6-bisphosphate; Mannitol; (S)-Lactaldehyde; Mannan; L-Rhamnose; D-Glyceraldehyde; D-Mannose 1-phosphate; D-Mannitol 1-phosphate; beta-D-Fructose 2,6-bisphosphate; D-Sorbitol; L-Rhamnulose; GDP-D-mannuronate; L-Fucose; D-Fructose 1-phosphate; Sorbitol 6-phosphate; L-Fuculose 1-phosphate; L-Rhamnulose 1-phosphate; GDP-4-dehydro-6-deoxy-D-mannose; Fructan; D-Allose; L-Fuconate; L-Fuculose; (Alginate)n; L-Rhamnonate; L-Rhamnofuranose; 1,4-beta-D-Mannan; Sorbose 1-phosphate; D-Allose 6-phosphate; GDP-6-deoxy-D-talose; L-Fucose 1-phosphate; L-Rhamnono-1,4-lactone; GDP-6-deoxy-D-mannose; beta-D-Fructose 2-phosphate; 2-Dehydro-3-deoxy-L-fuconate; 2-Dehydro-3-deoxy-L-rhamnonate; (beta-D-Mannuronate)n; Oligouronide with 4-deoxy-alpha-L-erythro-hex-4-enopyranuronosyl group; ADP-mannose; 2-(alpha-D-Mannosyl)-3-phosphoglycerate; 2-O-(alpha-D-Mannosyl)-D-glycerate; L-Fucono-1,5-lactone; D-Allulose 6-phosphate; 2,4-Diketo-3-deoxy-L-fuconate; beta-L-Fucopyranose

Name of this pathway: Fructose and mannose metabolism - Buttiauxella ferragutiae
KEGG pathway bft00051
Class: Metabolism > Carbohydrate metabolism

Modules complete in this genome:
- GDP-L-Fuc biosynthesis, GDP-Man => GDP-L-Fuc (M01016)
- GDP-Man biosynthesis, Fru-6P => GDP-Man (M01000)

Related pathways:
- Glycolysis / Gluconeogenesis; Galactose metabolism; Ascorbate and aldarate metabolism; Amino sugar and nucleotide sugar metabolism; Pyruvate metabolism
